Serotonin biosynthesis in Anser brachyrhynchus

Class: Aromatic compound metabolism. Proteins placed by automatic annotation (unreviewed entries).

Sub-pathway: serotonin from L-tryptophan
Step 1 of 2: tryptophan 5-monooxygenase (EC 1.14.16.4). Genes: TPH2 (A0A8B9BBI0), ENSABRG00000018950.1 (A0A8B9CN86)
  (6R)-L-erythro-5,6,7,8-tetrahydrobiopterin + L-tryptophan + O2 = 5-hydroxy-L-tryptophan + (4aS,6R)-4a-hydroxy-L-erythro-5,6,7,8-tetrahydrobiopterin [RHEA:16709]
